Organism: Arabidopsis thaliana
Source: MapMan bin assignment (PLAZA 5.0)

Genes assigned to this bin (1):
- AT4G14170 (Pentatricopeptide repeat (PPR) superfamily protein)

MapMan bin: RNA processing > organelle machinery > RNA modification > C-to-U RNA editing > PPR-type RNA editing factor activities > RNA editing factor (MEF32)
Identifier: 16.11.3.3.4.29
Parent bin: RNA processing > organelle machinery > RNA modification > C-to-U RNA editing > PPR-type RNA editing factor activities
